A KEGG organism pathway
Organism: Ostrinia nubilalis (European corn borer) (Eukaryotes > Animals > Insects > Lepidoptera)
Derived from the reference map by orthology, which does not show that the pathway is active here.

Interactions and regulation (reference wiring, genes placed by orthology)
* Eip63F-1 group (Eip63F-1, 135075342 [CALM], 135076373 [CALM], 135085473 [CALM]) binds ninaC/135088607 [MYO3].
* ninaC/135088607 [MYO3] binds A2 group (A2, A1, 135074433 [ACTB_G1], 135074448 [ACTB_G1]).
* Arr2 binds ninaC/135088607 [MYO3].
* Galphaq/Gbeta76C/Ggamma30A activates Plc21C/norpA.
* Plc21C/norpA activates Diacylglycerol and D-myo-Inositol 1,4,5-trisphosphate.
* Diacylglycerol activates Pkc53E.
* Pkc53E activates trp by phosphorylation.
* D-myo-Inositol 1,4,5-trisphosphate activates Itpr.
* CaMKII inhibits Arr2 by phosphorylation.
* Arachidonate activates trp.
* Calcium cation activates Pkc53E.
* Calcium cation binds Eip63F-1 group.
* Arr2 changes state to Arr2.
* Calcium cation acts indirectly on trp.

Genes
* Galphaq (135073850): G protein alpha q subunit isoform X1 [K04634]
* Gbeta76C (135086470): guanine nucleotide-binding protein subunit beta-2 [K07972]
* Ggamma30A (135074378): guanine nucleotide-binding protein subunit gamma-e [K04547]
* Plc21C (135072787): 1-phosphatidylinositol 4,5-bisphosphate phosphodiesterase classes I and II [K05858; EC 3.1.4.11]
* norpA (135078112): 1-phosphatidylinositol 4,5-bisphosphate phosphodiesterase isoform X1 [K05858; EC 3.1.4.11]
* trp (135081080): transient receptor potential protein isoform X1 [K04967]
* trpl (135081387): transient-receptor-potential-like protein [K13803]
* Pkc53E (135075702): protein kinase C, brain isozyme [K02677; EC 2.7.11.13]
* Eip63F-1 (135075138): calcium-binding protein E63-1 isoform X1 [K02183]
* 135075342: calmodulin-A-like isoform X1 [K02183]
* 135076373: calmodulin isoform X1 [K02183]
* 135085473: calmodulin-like protein 4 [K02183]
* ninaC (135088007): neither inactivation nor afterpotential protein C [K08834; EC 2.7.11.1]
* 135088607: myosin-IIIb-like isoform X1 [K08834; EC 2.7.11.1]
* 135074433: actin, cytoplasmic A3a [K05692]
* 135074448: actin-5C [K05692]
* A2 (135075370): actin, muscle-type A2 [K05692]
* A1 (135083280): actin, muscle [K05692]
* Arr2 (135088505): arrestin homolog [K13805]
* Itpr (135084236): inositol 1,4,5-trisphosphate receptor [K04958]
* Gprk1 (135075183): G protein-coupled receptor kinase 1 [K00910; EC 2.7.11.15]
* CaMKII (135071101): LOW QUALITY PROTEIN: calcium/calmodulin-dependent protein kinase type II alpha chain-like [K04515; EC 2.7.11.17]
* inaE (135071920): diacylglycerol lipase-beta-like isoform X1 [K13806; EC 3.1.1.116]
* 135071921: diacylglycerol lipase-beta-like isoform X1 [K13806; EC 3.1.1.116]
* rdgC (135073258): serine/threonine-protein phosphatase rdgC [K13807; EC 3.1.3.16]

Name of this pathway: Phototransduction - fly - Ostrinia nubilalis (European corn borer)
KEGG pathway onu04745
Class: Organismal Systems > Sensory system
